Organism: Vibrio celticus. Proteins placed by automatic annotation (unreviewed entries).

Sub-pathway: glutathione from L-cysteine and L-glutamate
Step 1 of 2: glutamate--cysteine ligase (EC 6.3.2.2). Genes: gshA (VCE7224_02482, A0A1C3JF34)
  L-cysteine + L-glutamate + ATP = gamma-L-glutamyl-L-cysteine + ADP + phosphate + H(+) [RHEA:13285]
Step 2 of 2: glutathione synthase (EC 6.3.2.3). Genes: gshB (VCE7224_00510, A0A1C3J9E5)
  gamma-L-glutamyl-L-cysteine + glycine + ATP = glutathione + ADP + phosphate + H(+) [RHEA:13557]

Not placed at a step:
Other members. Genes: VCE7224_03946 (A0A1C3JJ98)

Pathway: glutathione biosynthesis (sulfur metabolism) in Vibrio celticus.
